UNE10 targets
Arabidopsis thaliana, PlantRegMap

Transcription factor gene: AT4G00050
Family: bHLH
Product: basic helix-loop-helix (bHLH) DNA-binding superfamily protein
Method: promoter motif matches that lie in conserved elements or pass the FunTFBS conservation filter

Targets with a functional binding site (FunTFBS) (40):
AAE13, AOS, APC3, ASB1, AT1G19110, AT1G21528, AT1G30290, AT1G30300, AT1G62950, AT1G75170, AT1G77290, AT1G78990, AT2G36895, AT2G38025, AT2G42560, AT3G08640, AT3G61826, AT3G61827, AT4G31070, AT4G31080, AT5G07315, AT5G13240, AT5G14550, AT5G14560, AT5G38520,
AT5G47900, BCAT4, CAC3, DGK1, EMB1303, JAZ8, LHCA2, LSU3, MIR156e, MIR168a, MYB92, NF-YA9, NTMC2T4, PUB18, TBL2

Targets with a motif in a conserved element (250):
BEH4, AT5G38400, MSL3, ABCI20, AT5G61950, PnsB5, AT2G36885, AT5G48775, AT1G15480, ATCG00980, NAC014, ATMG01050, RBCS2B, AT2G28780, MYB41, AT5G13400, AT5G09655, AT5G40040, AT1G75460, PHYB, AT5G06043, AT2G46910, AT5G18220, DNF, PRP40C,
AT5G02730, HSFA2, AT1G74320, PMR5, AT4G12790, TFIIS, PIP5K9, AT3G50790, AT5G63180, AT5G55830, ERF1-2, AT3G63233, XLG1, AT3G46920, PLS, AT3G17580, AT1G32910, AT1G75200, AT5G45410, AT5G51540, AT3G61680, CYP78A7, PEN2, AT4G37710, AT3G56580,
AT2G31981, AT1G65110, AT1G80030, MPK7, NAI2, OVA9, VHA-A, AT4G08230, AT2G43140, AT5G49100, AT1G12150, AT3G55573, NRT1.7, BAM5, AT1G12160, AT4G01703, AT3G06868, AT5G37340, AT1G20070, CPUORF47, MEE4, AT1G78895, AT4G29930, DSI-1VOC, PHS1,
AT5G42092, EMB3101, DFR, CAT8, SMO2-1, PHYD, ftsh4, AT3G27210, AT5G51530, CYP71B22, PLAT2, ftsh10, AT2G47790, AT3G11930, AT1G48330, CYS2, AT3G61690, MKK9, AT1G27990, GRF1, AT5G04830, iqd21, AT5G23820, AT1G32760, ECA4,
AT4G28703, AT3G13910, AT5G50360, AT2G41150, AT1G19370, Hsp70b, AT3G66652, AT2G35738, AFP2, LQY1, AT5G01260, AT1G74448, AT4G18230, AtRZ-1c, LSH6, EMB1687, AT1G10400, ISA3, AT1G47380, PRL, AT4G16000, TPS2, AT3G61678, AT1G06070, INVH,
HSP101, HSD5, AT4G02360, AT2G35733, NUDT16, AT1G02813, ATCG01150, AT1G71090, AT5G20190, scpl10, PUM5, AT2G07672, AT1G68620, PSBQ-2, AT3G26750, AT2G37320, AT4G16490, AT5G08570, AT4G17420, ILL6, AT4G32290, AT1G74450, AT1G65200, AT1G69480, AT1G02990,
ACR4, AT1G07660, BIM2, AT5G13770, ATA27, AT1G15330, AT2G42955, AT1G75360, EIN3, AT3G27950, AT5G26200, AT5G59480, AT3G13510, AT5G50100, AT5G40645, SIB1, ATXRCC1, AT2G36030, AT5G02280, SS4, AT3G55240, RAD23A, SPD1, SEOR1, AT5G06400,
HIPP27, BAM2, SWEET4, AT2G37750, SAL1, AT4G35850, AT4G02160, AT4G11730, BTS, AT5G40250, MYB53, AT4G03420, AT2G31010, AT2G16245, RGLG3, AT4G09012, SIG4, PYD1, AT3G03680, KDTA, AT4G33467, AT4G13160, ORA47, AT4G38670, AT1G75210,
AT5G37350, BAG7, MSL9, ACLB-1, AT2G29654, AT3G54804, TCP9, EMB1674, AT5G48060, RAD23B, HSC70-1, AT3G55640, MDA1, AT2G37800, CRR2, AT3G45680, AT5G17190, ACC1, AT3G06895, AZG2, AT3G07030, AT3G54000, AT4G12130, AT4G33540, AT1G07500,
SCE1, MEE40, AT5G24070, AT3G06125, AT1G76240, AT4G11800, AT1G15320, AT5G15265, AT4G21570, SDH2-2, AT4G37510, PPa6, SAE2, AT3G52302, CLE27, AT3G51400, AT1G03610, AT2G34186, RAV1, AT1G57600, ATB' ALPHA, ABCG41, AT1G71080, AT1G33170, TKI1
